RNA processing > RNA surveillance > mRNA deadenylation-dependent decay > XRN4-exoribonuclease cofactor (LARP1)
Amborella trichopoda, MapMan bin assignment (PLAZA 5.0)

Identifier: 16.4.2.4
Parent bin: RNA processing > RNA surveillance > mRNA deadenylation-dependent decay

Genes assigned to this bin (1):
- ATR0307G062
